Transport, Inner Membrane in Robiginitomaculum antarcticum DSM 21748
Subsystem of EMBL GEMs Robiginitomaculum antarcticum DSM 21748, a genome-scale metabolic model of Robiginitomaculum antarcticum DSM 21748. It holds 97 reactions and 21 genes.
The model file names no subsystems; reactions are grouped by the subsystem or pathway that their identifiers have in BiGG, VMH, KEGG or MetaCyc, so a group may be only a fragment of its pathway.

1. 2-Acyl-sn-glycero-3-phosphatidate (n-C12:0) transporter via facilitated diffusion (periplasm) (2AGPA120tipp)
   2-dodecanoyl-sn-glycerol 3-phosphate [periplasm] -> 2-dodecanoyl-sn-glycerol 3-phosphate [cytosol]

2. 2-Acyl-sn-glycero-3-phosphatidate (n-C14:0) transporter via facilitated diffusion (periplasm) (2AGPA140tipp)
   2-tetradecanoyl-sn-glycerol 3-phosphate [periplasm] -> 2-tetradecanoyl-sn-glycerol 3-phosphate [cytosol]

3. 2-Acyl-sn-glycero-3-phosphatidate (n-C14:1) transporter via facilitated diffusion (periplasm) (2AGPA141tipp)
   2-tetradec-7-enoyl-sn-glycerol 3-phosphate [periplasm] -> 2-tetradec-7-enoyl-sn-glycerol 3-phosphate [cytosol]

4. 2-Acyl-sn-glycero-3-phosphatidate (n-C16:0) transporter via facilitated diffusion (periplasm) (2AGPA160tipp)
   2-hexadecanoyl-sn-glycerol 3-phosphate [periplasm] -> 2-hexadecanoyl-sn-glycerol 3-phosphate [cytosol]

5. 2-Acyl-sn-glycero-3-phosphatidate (n-C16:1) transporter via facilitated diffusion (periplasm) (2AGPA161tipp)
   2-hexadec-9-enoyl-sn-glycerol 3-phosphate [periplasm] -> 2-hexadec-9-enoyl-sn-glycerol 3-phosphate [cytosol]

6. 2-Acyl-sn-glycero-3-phosphatidate (n-C18:0) transporter via facilitated diffusion (periplasm) (2AGPA180tipp)
   2-octadecanoyl-sn-glycerol 3-phosphate [periplasm] -> 2-octadecanoyl-sn-glycerol 3-phosphate [cytosol]

7. 2-Acyl-sn-glycero-3-phosphatidate (n-C18:1) transporter via facilitated diffusion (periplasm) (2AGPA181tipp)
   2-octadec-11-enoyl-sn-glycerol 3-phosphate [periplasm] -> 2-octadec-11-enoyl-sn-glycerol 3-phosphate [cytosol]

8. 2-Acyl-sn-glycero-3-phosphoethanolamine (n-C12:0) transporter via facilitated diffusion (periplasm) (2AGPE120tipp)
   2-Acyl-sn-glycero-3-phosphoethanolamine (n-C12:0) [periplasm] -> 2-Acyl-sn-glycero-3-phosphoethanolamine (n-C12:0) [cytosol]

9. 2-Acyl-sn-glycero-3-phosphoethanolamine (n-C14:0) transporter via facilitated diffusion (periplasm) (2AGPE140tipp)
   2-Acyl-sn-glycero-3-phosphoethanolamine (n-C14:0) [periplasm] -> 2-Acyl-sn-glycero-3-phosphoethanolamine (n-C14:0) [cytosol]

10. 2-Acyl-sn-glycero-3-phosphoethanolamine (n-C14:1) transporter via facilitated diffusion (periplasm) (2AGPE141tipp)
   2-Acyl-sn-glycero-3-phosphoethanolamine (n-C14:1) [periplasm] -> 2-Acyl-sn-glycero-3-phosphoethanolamine (n-C14:1) [cytosol]

11. 2-Acyl-sn-glycero-3-phosphoethanolamine (n-C16:0) transporter via facilitated diffusion (periplasm) (2AGPE160tipp)
   2-Acyl-sn-glycero-3-phosphoethanolamine (n-C16:0) [periplasm] -> 2-Acyl-sn-glycero-3-phosphoethanolamine (n-C16:0) [cytosol]

12. 2-Acyl-sn-glycero-3-phosphoethanolamine (n-C16:1) transporter via facilitated diffusion (periplasm) (2AGPE161tipp)
   2-Acyl-sn-glycero-3-phosphoethanolamine (n-C16:1) [periplasm] -> 2-Acyl-sn-glycero-3-phosphoethanolamine (n-C16:1) [cytosol]

13. 2-Acyl-sn-glycero-3-phosphoethanolamine (n-C18:0) transporter via facilitated diffusion (periplasm) (2AGPE180tipp)
   2-Acyl-sn-glycero-3-phosphoethanolamine (n-C18:0) [periplasm] -> 2-Acyl-sn-glycero-3-phosphoethanolamine (n-C18:0) [cytosol]

14. 2-Acyl-sn-glycero-3-phosphoethanolamine (n-C18:1) transporter via facilitated diffusion (periplasm) (2AGPE181tipp)
   2-Acyl-sn-glycero-3-phosphoethanolamine (n-C18:1) [periplasm] -> 2-Acyl-sn-glycero-3-phosphoethanolamine (n-C18:1) [cytosol]

15. 2-Acyl-sn-glycero-3-phosphoglycerol (n-C12:0) transporter via facilitated diffusion (periplasm) (2AGPG120tipp)
   2-Acyl-sn-glycero-3-phosphoglycerol (n-C12:0) [periplasm] -> 2-Acyl-sn-glycero-3-phosphoglycerol (n-C12:0) [cytosol]

16. 2-Acyl-sn-glycero-3-phosphoglycerol (n-C14:0) transporter via facilitated diffusion (periplasm) (2AGPG140tipp)
   2-Acyl-sn-glycero-3-phosphoglycerol (n-C14:0) [periplasm] -> 2-Acyl-sn-glycero-3-phosphoglycerol (n-C14:0) [cytosol]

17. 2-Acyl-sn-glycero-3-phosphoglycerol (n-C14:1) transporter via facilitated diffusion (periplasm) (2AGPG141tipp)
   2-Acyl-sn-glycero-3-phosphoglycerol (n-C14:1) [periplasm] -> 2-Acyl-sn-glycero-3-phosphoglycerol (n-C14:1) [cytosol]

18. 2-Acyl-sn-glycero-3-phosphoglycerol (n-C16:0) transporter via facilitated diffusion (periplasm) (2AGPG160tipp)
   2-Acyl-sn-glycero-3-phosphoglycerol (n-C16:0) [periplasm] -> 2-Acyl-sn-glycero-3-phosphoglycerol (n-C16:0) [cytosol]

19. 2-Acyl-sn-glycero-3-phosphoglycerol (n-C16:1) transporter via facilitated diffusion (periplasm) (2AGPG161tipp)
   2-Acyl-sn-glycero-3-phosphoglycerol (n-C16:1) [periplasm] -> 2-Acyl-sn-glycero-3-phosphoglycerol (n-C16:1) [cytosol]

20. 2-Acyl-sn-glycero-3-phosphoglycerol (n-C18:0) transporter via facilitated diffusion (periplasm) (2AGPG180tipp)
   2-Acyl-sn-glycero-3-phosphoglycerol (n-C18:0) [periplasm] -> 2-Acyl-sn-glycero-3-phosphoglycerol (n-C18:0) [cytosol]

21. 2-Acyl-sn-glycero-3-phosphoglycerol (n-C18:1) transporter via facilitated diffusion (periplasm) (2AGPG181tipp)
   2-Acyl-sn-glycero-3-phosphoglycerol (n-C18:1) [periplasm] -> 2-Acyl-sn-glycero-3-phosphoglycerol (n-C18:1) [cytosol]

22. 3OXOADPt LPAREN pp RPAREN (3OXOADPt_pp)
   H+ [periplasm] + 3-Oxoadipate [periplasm] <-> H+ [cytosol] + 3-Oxoadipate [cytosol]

23. 4 hydroxyphenylacetate transport in via proton symport periplasm (4HOXPACt2pp)
   H+ [periplasm] + 4-Hydroxyphenylacetate [periplasm] -> H+ [cytosol] + 4-Hydroxyphenylacetate [cytosol]
   Genes: WP_017931787.1 or WP_017932094.1

24. Acetate reversible transport via proton symport (periplasm) (ACt2rpp)
   Acetate [periplasm] + H+ [periplasm] <-> Acetate [cytosol] + H+ [cytosol]
   Genes: WP_017930875.1

25. Na+/Acetate symport (periplasm) (ACt4pp)
   Acetate [periplasm] + Sodium [periplasm] <-> Acetate [cytosol] + Sodium [cytosol]
   Genes: WP_017930875.1

26. L-asparagine reversible transport via proton symport (periplasm) (ASNt2rpp)
   L-Asparagine [periplasm] + H+ [periplasm] <-> L-Asparagine [cytosol] + H+ [cytosol]

27. L-aspartate transport in via proton symport (periplasm) (ASPt2pp)
   L-Aspartate [periplasm] + H+ [periplasm] -> L-Aspartate [cytosol] + H+ [cytosol]
   Genes: WP_017931813.1

28. Butyrate transport via proton symport, reversible (periplasm) (BUTt2rpp)
   Butyrate (n-C4:0) [periplasm] + H+ [periplasm] <-> Butyrate (n-C4:0) [cytosol] + H+ [cytosol]
   Genes: WP_017930875.1

29. Butyrate transport via sodium symport (periplasm) (BUTt4pp)
   Butyrate (n-C4:0) [periplasm] + Sodium [periplasm] -> Butyrate (n-C4:0) [cytosol] + Sodium [cytosol]
   Genes: WP_017930875.1

30. Catechol transport via diffusion   periplasm (CATECHOLtpp)
   Catechol [periplasm] <-> Catechol [cytosol]

31. L-Cysteinylglycine (Cys-Gly) transport via ABC system (periplasm) (CGLYabcpp)
   ATP [cytosol] + H2O [cytosol] + Cys-Gly [periplasm] -> ADP [cytosol] + Cys-Gly [cytosol] + H+ [cytosol] + Phosphate [cytosol]

32. Choline transport via proton symport (periplasm) (CHLt2pp)
   Choline [periplasm] + H+ [periplasm] -> Choline [cytosol] + H+ [cytosol]
   Genes: WP_083898999.1

33. CO2 transporter via diffusion (periplasm) (CO2tpp)
   CO2 [periplasm] <-> CO2 [cytosol]
   Genes: none (spontaneous)

34. L-cysteine export via facilitated transport (CYStpp)
   L-Cysteine [cytosol] -> L-Cysteine [periplasm]
   Genes: WP_017930175.1 or WP_017930943.1

35. D-alanine transport in via proton symport (periplasm) (DALAt2pp)
   D-Alanine [periplasm] + H+ [periplasm] -> D-Alanine [cytosol] + H+ [cytosol]

36. D-arabinose transport via proton antiport (periplasm) (DARBt3ipp)
   H+ [periplasm] + D Arabinose [cytosol] -> H+ [cytosol] + D Arabinose [periplasm]
   Genes: WP_017932196.1

37. 1-deoxy-d-xyluose transport (DXYLUDtpp)
   H+ [periplasm] + 1-deoxy-D-xylulose [periplasm] -> 1-deoxy-D-xylulose [cytosol] + H+ [cytosol]

38. Ethanol reversible transport via diffusion (periplasm) (ETOHtrpp)
   Ethanol [periplasm] <-> Ethanol [cytosol]
   Genes: none (spontaneous)

39. Iron (II) transport via ABC system (GTP) (periplasm) (FE2Gabcpp)
   GTP [cytosol] + H2O [cytosol] + Fe2+ [periplasm] -> Fe2+ [cytosol] + GDP [cytosol] + H+ [cytosol] + Phosphate [cytosol]
   Genes: WP_017931860.1

40. Iron (III) transport via ABC system (GTP) (periplasm) (FE3Gabcpp)
   GTP [cytosol] + H2O [cytosol] + Fe3+ [periplasm] -> Fe3+ [cytosol] + GDP [cytosol] + H+ [cytosol] + Phosphate [cytosol]
   Genes: WP_017931860.1

41. Enterochelin transport2 via ABC system periplasm (FEENTER2tpp)
   ATP [cytosol] + Enterochelin [cytosol] + H2O [cytosol] -> ADP [cytosol] + H+ [cytosol] + Phosphate [cytosol] + Enterochelin [periplasm]
   Genes: WP_017931211.1

42. D-galacturonate transport via proton symport, reversible (periplasm) (GALURt2rpp)
   D-Galacturonate [periplasm] + H+ [periplasm] <-> D-Galacturonate [cytosol] + H+ [cytosol]
   Genes: WP_017930749.1

43. D-gluconate transport via proton symport, reversible (periplasm) (GLCNt2rpp)
   D-Gluconate [periplasm] + H+ [periplasm] <-> D-Gluconate [cytosol] + H+ [cytosol]

44. D-glucose transport in via proton symport (periplasm) (GLCt2pp)
   D-Glucose [periplasm] + H+ [periplasm] -> D-Glucose [cytosol] + H+ [cytosol]
   Genes: WP_017930905.1

45. D-glucuronate transport via proton symport, reversible (periplasm) (GLCURt2rpp)
   D-Glucuronate [periplasm] + H+ [periplasm] <-> D-Glucuronate [cytosol] + H+ [cytosol]
   Genes: WP_017930749.1

46. L-glutamate transport via proton symport, reversible (periplasm) (GLUt2rpp)
   L-Glutamate [periplasm] + H+ [periplasm] <-> L-Glutamate [cytosol] + H+ [cytosol]
   Genes: WP_017931813.1

47. Glycerol transport via channel (periplasm) (GLYCtpp)
   Glycerol [cytosol] <-> Glycerol [periplasm]
   Genes: none (spontaneous)

48. Glutathione export via ABC system (cytoplasm to periplasm) (GTHRDabc2pp)
   ATP [cytosol] + Reduced glutathione [cytosol] + H2O [cytosol] -> ADP [cytosol] + H+ [cytosol] + Phosphate [cytosol] + Reduced glutathione [periplasm]

49. Guanine transport via diffusion (periplasm) (GUAtpp)
   Guanine [periplasm] <-> Guanine [cytosol]

50. H2O transport via diffusion (periplasm) (H2Otpp)
   H2O [periplasm] <-> H2O [cytosol]
   Genes: none (spontaneous)

51. Na+/myo-inositol symporter (periplasm) (INOSTt4pp)
   Myo-Inositol [periplasm] + Sodium [periplasm] -> Myo-Inositol [cytosol] + Sodium [cytosol]
   Genes: WP_026147756.1

52. KDO(2)-lipid IV A transport via ABC system (periplasm) (K2L4Aabcpp)
   ATP [cytosol] + H2O [cytosol] + KDO(2)-lipid IV(A) [cytosol] -> ADP [cytosol] + H+ [cytosol] + Phosphate [cytosol] + KDO(2)-lipid IV(A) [periplasm]
   Genes: WP_017931635.1 or WP_017931826.1

53. L-alanyl-D-glutamate transport in via proton symport (periplasm) (LALADGLUtpp)
   L-alanine-D-glutamate [periplasm] + H+ [periplasm] -> L-alanine-D-glutamate [cytosol] + H+ [cytosol]
   Genes: WP_017931595.1

54. L-alanyl-L-glutamate transport in via proton symport (periplasm) (LALALGLUtpp)
   L-alanine-L-glutamate [periplasm] + H+ [periplasm] -> L-alanine-L-glutamate [cytosol] + H+ [cytosol]
   Genes: WP_017931595.1

55. L-lysine transport out via proton antiport (cytoplasm to periplasm) (LYSt3pp)
   L-Lysine [cytosol] + H+ [periplasm] -> H+ [cytosol] + L-Lysine [periplasm]
   Genes: WP_017931033.1

56. Methanol reversible transport via diffusion (periplasm) (MEOHtrpp)
   Methanol [periplasm] <-> Methanol [cytosol]
   Genes: none (spontaneous)

57. Phosphatidate transport via ABC system (n-C12:0, periplasm) (PA120abcpp)
   ATP [cytosol] + H2O [cytosol] + 1,2-didodecanoyl-sn-glycerol 3-phosphate [cytosol] -> ADP [cytosol] + H+ [cytosol] + Phosphate [cytosol] + 1,2-didodecanoyl-sn-glycerol 3-phosphate [periplasm]
   Genes: WP_017931397.1 or WP_017931635.1 or WP_017931826.1

58. Phosphatidate transport via ABC system (n-C14:0, periplasm) (PA140abcpp)
   ATP [cytosol] + H2O [cytosol] + 1,2-ditetradecanoyl-sn-glycerol 3-phosphate [cytosol] -> ADP [cytosol] + H+ [cytosol] + Phosphate [cytosol] + 1,2-ditetradecanoyl-sn-glycerol 3-phosphate [periplasm]
   Genes: WP_017931397.1 or WP_017931635.1 or WP_017931826.1

59. Phosphatidate transport via ABC system (n-C14:1, periplasm) (PA141abcpp)
   ATP [cytosol] + H2O [cytosol] + 1,2-ditetradec-7-enoyl-sn-glycerol 3-phosphate [cytosol] -> ADP [cytosol] + H+ [cytosol] + Phosphate [cytosol] + 1,2-ditetradec-7-enoyl-sn-glycerol 3-phosphate [periplasm]
   Genes: WP_017931397.1 or WP_017931635.1 or WP_017931826.1

60. Phosphatidate transport via ABC system (n-C16:0, periplasm) (PA160abcpp)
   ATP [cytosol] + H2O [cytosol] + 1,2-dihexadecanoyl-sn-glycerol 3-phosphate [cytosol] -> ADP [cytosol] + H+ [cytosol] + Phosphate [cytosol] + 1,2-dihexadecanoyl-sn-glycerol 3-phosphate [periplasm]
   Genes: WP_017931397.1 or WP_017931635.1 or WP_017931826.1

61. Phosphatidate transport via ABC system (n-C16:1, periplasm) (PA161abcpp)
   ATP [cytosol] + H2O [cytosol] + 1,2-dihexadec-9-enoyl-sn-glycerol 3-phosphate [cytosol] -> ADP [cytosol] + H+ [cytosol] + Phosphate [cytosol] + 1,2-dihexadec-9-enoyl-sn-glycerol 3-phosphate [periplasm]
   Genes: WP_017931397.1 or WP_017931635.1 or WP_017931826.1

62. Phosphatidate transport via ABC system (n-C18:0, periplasm) (PA180abcpp)
   ATP [cytosol] + H2O [cytosol] + 1,2-dioctadecanoyl-sn-glycerol 3-phosphate [cytosol] -> ADP [cytosol] + H+ [cytosol] + Phosphate [cytosol] + 1,2-dioctadecanoyl-sn-glycerol 3-phosphate [periplasm]
   Genes: WP_017931397.1 or WP_017931635.1 or WP_017931826.1

63. Phosphatidate transport via ABC system (n-C18:1, periplasm) (PA181abcpp)
   ATP [cytosol] + H2O [cytosol] + 1,2-dioctadec-11-enoyl-sn-glycerol 3-phosphate [cytosol] -> ADP [cytosol] + H+ [cytosol] + Phosphate [cytosol] + 1,2-dioctadec-11-enoyl-sn-glycerol 3-phosphate [periplasm]
   Genes: WP_017931397.1 or WP_017931635.1 or WP_017931826.1

64. Phosphatidylethanolamine transport via ABC system (n-C12:0, periplasm) (PE120abcpp)
   ATP [cytosol] + H2O [cytosol] + Phosphatidylethanolamine (didodecanoyl, n-C12:0) [cytosol] -> ADP [cytosol] + H+ [cytosol] + Phosphate [cytosol] + Phosphatidylethanolamine (didodecanoyl, n-C12:0) [periplasm]
   Genes: WP_017931397.1 or WP_017931635.1 or WP_017931826.1

65. Phosphatidylethanolamine transport via ABC system (n-C14:0, periplasm) (PE140abcpp)
   ATP [cytosol] + H2O [cytosol] + Phosphatidylethanolamine (ditetradecanoyl, n-C14:0) [cytosol] -> ADP [cytosol] + H+ [cytosol] + Phosphate [cytosol] + Phosphatidylethanolamine (ditetradecanoyl, n-C14:0) [periplasm]
   Genes: WP_017931397.1 or WP_017931635.1 or WP_017931826.1

66. Phosphatidylethanolamine transport via ABC system (n-C14:1, periplasm) (PE141abcpp)
   ATP [cytosol] + H2O [cytosol] + Phosphatidylethanolamine (ditetradec-7-enoyl, n-C14:1) [cytosol] -> ADP [cytosol] + H+ [cytosol] + Phosphate [cytosol] + Phosphatidylethanolamine (ditetradec-7-enoyl, n-C14:1) [periplasm]
   Genes: WP_017931397.1 or WP_017931635.1 or WP_017931826.1

67. Phosphatidylethanolamine transport via ABC system (n-C16:0, periplasm) (PE160abcpp)
   ATP [cytosol] + H2O [cytosol] + Phosphatidylethanolamine (dihexadecanoyl, n-C16:0) [cytosol] -> ADP [cytosol] + H+ [cytosol] + Phosphate [cytosol] + Phosphatidylethanolamine (dihexadecanoyl, n-C16:0) [periplasm]
   Genes: WP_017931397.1 or WP_017931635.1 or WP_017931826.1

68. Phosphatidylethanolamine transport via ABC system (n-C16:1, periplasm) (PE161abcpp)
   ATP [cytosol] + H2O [cytosol] + Phosphatidylethanolamine (dihexadec-9enoyl, n-C16:1) [cytosol] -> ADP [cytosol] + H+ [cytosol] + Phosphate [cytosol] + Phosphatidylethanolamine (dihexadec-9enoyl, n-C16:1) [periplasm]
   Genes: WP_017931397.1 or WP_017931635.1 or WP_017931826.1

69. Phosphatidylethanolamine transport via ABC system (n-C18:0, periplasm) (PE180abcpp)
   ATP [cytosol] + H2O [cytosol] + Phosphatidylethanolamine (dioctadecanoyl, n-C18:0) [cytosol] -> ADP [cytosol] + H+ [cytosol] + Phosphate [cytosol] + Phosphatidylethanolamine (dioctadecanoyl, n-C18:0) [periplasm]
   Genes: WP_017931397.1 or WP_017931635.1 or WP_017931826.1

70. Phosphatidylethanolamine transport via ABC system (n-C18:1, periplasm) (PE181abcpp)
   ATP [cytosol] + H2O [cytosol] + Phosphatidylethanolamine (dioctadec-11-enoyl, n-C18:1) [cytosol] -> ADP [cytosol] + H+ [cytosol] + Phosphate [cytosol] + Phosphatidylethanolamine (dioctadec-11-enoyl, n-C18:1) [periplasm]
   Genes: WP_017931397.1 or WP_017931635.1 or WP_017931826.1

71. Phosphatidylglycerol transport via ABC system (n-C12:0, periplasm) (PG120abcpp)
   ATP [cytosol] + H2O [cytosol] + Phosphatidylglycerol (didodecanoyl, n-C12:0) [cytosol] -> ADP [cytosol] + H+ [cytosol] + Phosphate [cytosol] + Phosphatidylglycerol (didodecanoyl, n-C12:0) [periplasm]
   Genes: WP_017931397.1 or WP_017931635.1 or WP_017931826.1

72. Phosphatidylglycerol transport via ABC system (n-C14:0, periplasm) (PG140abcpp)
   ATP [cytosol] + H2O [cytosol] + Phosphatidylglycerol (ditetradecanoyl, n-C14:0) [cytosol] -> ADP [cytosol] + H+ [cytosol] + Phosphate [cytosol] + Phosphatidylglycerol (ditetradecanoyl, n-C14:0) [periplasm]
   Genes: WP_017931397.1 or WP_017931635.1 or WP_017931826.1

73. Phosphatidylglycerol transport via ABC system (n-C14:1, periplasm) (PG141abcpp)
   ATP [cytosol] + H2O [cytosol] + Phosphatidylglycerol (ditetradec-7-enoyl, n-C14:1) [cytosol] -> ADP [cytosol] + H+ [cytosol] + Phosphate [cytosol] + Phosphatidylglycerol (ditetradec-7-enoyl, n-C14:1) [periplasm]
   Genes: WP_017931397.1 or WP_017931635.1 or WP_017931826.1

74. Phosphatidylglycerol transport via ABC system (n-C16:0, periplasm) (PG160abcpp)
   ATP [cytosol] + H2O [cytosol] + Phosphatidylglycerol (dihexadecanoyl, n-C16:0) [cytosol] -> ADP [cytosol] + H+ [cytosol] + Phosphate [cytosol] + Phosphatidylglycerol (dihexadecanoyl, n-C16:0) [periplasm]
   Genes: WP_017931397.1 or WP_017931635.1 or WP_017931826.1

75. Phosphatidylglycerol transport via ABC system (n-C16:1, periplasm) (PG161abcpp)
   ATP [cytosol] + H2O [cytosol] + Phosphatidylglycerol (dihexadec-9-enoyl, n-C16:1) [cytosol] -> ADP [cytosol] + H+ [cytosol] + Phosphate [cytosol] + Phosphatidylglycerol (dihexadec-9-enoyl, n-C16:1) [periplasm]
   Genes: WP_017931397.1 or WP_017931635.1 or WP_017931826.1

76. Phosphatidylglycerol transport via ABC system (n-C18:0, periplasm) (PG180abcpp)
   ATP [cytosol] + H2O [cytosol] + Phosphatidylglycerol (dioctadecanoyl, n-C18:0) [cytosol] -> ADP [cytosol] + H+ [cytosol] + Phosphate [cytosol] + Phosphatidylglycerol (dioctadecanoyl, n-C18:0) [periplasm]
   Genes: WP_017931397.1 or WP_017931635.1 or WP_017931826.1

77. Phosphatidylglycerol transport via ABC system (n-C18:1, periplasm) (PG181abcpp)
   ATP [cytosol] + H2O [cytosol] + Phosphatidylglycerol (dioctadec-11-enoyl, n-C18:1) [cytosol] -> ADP [cytosol] + H+ [cytosol] + Phosphate [cytosol] + Phosphatidylglycerol (dioctadec-11-enoyl, n-C18:1) [periplasm]
   Genes: WP_017931397.1 or WP_017931635.1 or WP_017931826.1

78. Phosphatidylglycerophosphate transport via ABC system (n-C12:0, periplasm) (PGP120abcpp)
   ATP [cytosol] + H2O [cytosol] + Phosphatidylglycerophosphate (didodecanoyl, n-C12:0) [cytosol] -> ADP [cytosol] + H+ [cytosol] + Phosphate [cytosol] + Phosphatidylglycerophosphate (didodecanoyl, n-C12:0) [periplasm]
   Genes: WP_017931397.1 or WP_017931635.1 or WP_017931826.1

79. Phosphatidylglycerophosphate transport via ABC system (n-C14:0, periplasm) (PGP140abcpp)
   ATP [cytosol] + H2O [cytosol] + Phosphatidylglycerophosphate (ditetradecanoyl, n-C14:0) [cytosol] -> ADP [cytosol] + H+ [cytosol] + Phosphate [cytosol] + Phosphatidylglycerophosphate (ditetradecanoyl, n-C14:0) [periplasm]
   Genes: WP_017931397.1 or WP_017931635.1 or WP_017931826.1

80. Phosphatidylglycerophosphate transport via ABC system (n-C14:1, periplasm) (PGP141abcpp)
   ATP [cytosol] + H2O [cytosol] + Phosphatidylglycerophosphate (ditetradec-7-enoyl, n-C14:1) [cytosol] -> ADP [cytosol] + H+ [cytosol] + Phosphate [cytosol] + Phosphatidylglycerophosphate (ditetradec-7-enoyl, n-C14:1) [periplasm]
   Genes: WP_017931397.1 or WP_017931635.1 or WP_017931826.1

81. Phosphatidylglycerophosphate transport via ABC system (n-C16:0, periplasm) (PGP160abcpp)
   ATP [cytosol] + H2O [cytosol] + Phosphatidylglycerophosphate (dihexadecanoyl, n-C16:0) [cytosol] -> ADP [cytosol] + H+ [cytosol] + Phosphate [cytosol] + Phosphatidylglycerophosphate (dihexadecanoyl, n-C16:0) [periplasm]
   Genes: WP_017931397.1 or WP_017931635.1 or WP_017931826.1

82. Phosphatidylglycerophosphate transport via ABC system (n-C16:1, periplasm) (PGP161abcpp)
   ATP [cytosol] + H2O [cytosol] + Phosphatidylglycerophosphate (dihexadec-9-enoyl, n-C16:1) [cytosol] -> ADP [cytosol] + H+ [cytosol] + Phosphate [cytosol] + Phosphatidylglycerophosphate (dihexadec-9-enoyl, n-C16:1) [periplasm]
   Genes: WP_017931397.1 or WP_017931635.1 or WP_017931826.1

83. Phosphatidylglycerophosphate transport via ABC system (n-C18:0, periplasm) (PGP180abcpp)
   ATP [cytosol] + H2O [cytosol] + Phosphatidylglycerophosphate (dioctadecanoyl, n-C18:0) [cytosol] -> ADP [cytosol] + H+ [cytosol] + Phosphate [cytosol] + Phosphatidylglycerophosphate (dioctadecanoyl, n-C18:0) [periplasm]
   Genes: WP_017931397.1 or WP_017931635.1 or WP_017931826.1

84. Phosphatidylglycerophosphate transport via ABC system (n-C18:1, periplasm) (PGP181abcpp)
   ATP [cytosol] + H2O [cytosol] + Phosphatidylglycerophosphate (dioctadec-11-enoyl, n-C18:1) [cytosol] -> ADP [cytosol] + H+ [cytosol] + Phosphate [cytosol] + Phosphatidylglycerophosphate (dioctadec-11-enoyl, n-C18:1) [periplasm]
   Genes: WP_017931397.1 or WP_017931635.1 or WP_017931826.1

85. Phosphate transport in via three Na+ symporter (periplasm) (PIt7ipp)
   3 Sodium [periplasm] + Phosphate [periplasm] -> 3 Sodium [cytosol] + Phosphate [cytosol]

86. Inorganic diphosphatase (one proton translocation) (periplasm) (PPA_1pp), EC 3.6.1.1
   H2O [cytosol] + Diphosphate [cytosol] -> 2 Phosphate [cytosol] + H+ [periplasm]
   Genes: WP_017930410.1

87. H+/Propionate symporter (periplasm) (PPAt2pp)
   H+ [periplasm] + Propionate (n-C3:0) [periplasm] -> H+ [cytosol] + Propionate (n-C3:0) [cytosol]
   Genes: WP_017930875.1

88. Na+/Propionate symporter (periplasm) (PPAt4pp)
   Sodium [periplasm] + Propionate (n-C3:0) [periplasm] -> Sodium [cytosol] + Propionate (n-C3:0) [cytosol]
   Genes: WP_017930875.1 or WP_017932265.1

89. L-Prolinylglycine (Pro-Gly) transport via ABC system (periplasm) (PROGLYabcpp)
   ATP [cytosol] + H2O [cytosol] + L-Prolinylglycine [periplasm] -> ADP [cytosol] + H+ [cytosol] + Phosphate [cytosol] + L-Prolinylglycine [cytosol]

90. Na+/Proline-L symporter (periplasm) (PROt4pp)
   Sodium [periplasm] + L-Proline [periplasm] -> Sodium [cytosol] + L-Proline [cytosol]
   Genes: WP_017932265.1

91. Pyruvate reversible transport via proton symport (periplasm) (PYRt2rpp)
   H+ [periplasm] + Pyruvate [periplasm] <-> H+ [cytosol] + Pyruvate [cytosol]
   Genes: WP_017930875.1

92. Pyruvate transport via sodium symport (PYRt4pp)
   Sodium [periplasm] + Pyruvate [periplasm] -> Sodium [cytosol] + Pyruvate [cytosol]
   Genes: WP_017930875.1

93. Salmochelin S4 transport via ABC system periplasm (SALCHS4abcpp)
   ATP [cytosol] + H2O [cytosol] + Salmochelin-S4 [cytosol] -> ADP [cytosol] + H+ [cytosol] + Phosphate [cytosol] + Salmochelin-S4 [periplasm]
   Genes: WP_017931211.1

94. L-serine via sodium symport (periplasm) (SERt4pp)
   Sodium [periplasm] + L-Serine [periplasm] -> Sodium [cytosol] + L-Serine [cytosol]
   Genes: WP_017932049.1

95. D Tartrate facilitated transport periplasm (TARTRDtpp)
   D-tartrate [periplasm] <-> D-tartrate [cytosol]

96. L-threonine  via sodium symport (periplasm) (THRt4pp)
   Sodium [periplasm] + L-Threonine [periplasm] -> Sodium [cytosol] + L-Threonine [cytosol]
   Genes: WP_017932049.1

97. UHBZ1t LPAREN pp RPAREN (UHBZ1t_pp)
   H+ [periplasm] + 4-Hydroxybenzoate [periplasm] <-> 4-Hydroxybenzoate [cytosol] + H+ [cytosol]